Organism: Desulfocapsa sulfexigens DSM 10523. Proteins placed by automatic annotation (unreviewed entries).

Sub-pathway: S-adenosyl-L-methionine from L-methionine
Step 1 of 1: methionine adenosyltransferase (EC 2.5.1.6). Genes: metK (UWK_01638, M1PP46)
  L-methionine + ATP + H2O = S-adenosyl-L-methionine + phosphate + diphosphate [RHEA:21080]

Pathway: S-adenosyl-L-methionine biosynthesis (amino-acid biosynthesis) in Desulfocapsa sulfexigens DSM 10523.
